Biotin biosynthesis in Aliivibrio fischeri ES114

Class: Cofactor biosynthesis. Proteins placed by automatic annotation (unreviewed entries).

Sub-pathway: 7,8-diaminononanoate from 8-amino-7-oxononanoate (SAM route)
Step 1 of 1: adenosylmethionine--8-amino-7-oxononanoate transaminase (EC 2.6.1.62). Genes: bioA (VF_A0748, Q5DZH8)
  (8S)-8-amino-7-oxononanoate + S-adenosyl-L-methionine = S-adenosyl-4-methylsulfanyl-2-oxobutanoate + (7R,8S)-7,8-diammoniononanoate [RHEA:16861]

Not placed at a step:
Member: malonyl-[acyl-carrier protein] O-methyltransferase (EC 2.1.1.197). Genes: bioC (VF_A0746, Q5DZI0)
  malonyl-[ACP] + S-adenosyl-L-methionine = malonyl-[ACP] methyl ester + S-adenosyl-L-homocysteine [RHEA:17105]
